Organism: Carica papaya
Source: MapMan bin assignment (PLAZA 5.0)

Genes assigned to this bin (1):
- Cpa.g.sc198.9

MapMan bin: DNA damage response > DNA-protein crosslink (DPC) repair > tyrosyl-DNA phosphodiesterase (TDP1)
Identifier: 14.10.1
Parent bin: DNA damage response > DNA-protein crosslink (DPC) repair
